MapMan bin: Solute transport > channels > MCU calcium uniporter complex
Species: Medicago truncatula
Database: MapMan bin assignment (PLAZA 5.0)
Identifier: 24.3.15
Parent bin: Solute transport > channels
Child terms with annotated genes: Solute transport > channels > MCU calcium uniporter complex > channel component MCU (6); Solute transport > channels > MCU calcium uniporter complex > regulator component MICU (3)

Solute transport > channels > MCU calcium uniporter complex > channel component MCU (6):
Medtr8g078170 Medtr5g019350 Medtr2091s0010 Medtr5g076060 Medtr1g021955 Medtr3g063050

Solute transport > channels > MCU calcium uniporter complex > regulator component MICU (3):
Medtr3g106550, Medtr1g012850, Medtr4g116190
